DNA damage response > base excision repair (BER) > apurinic/apyrimidinic (AP) endonuclease activities > AP-endonuclease (APE2)
Physcomitrium patens, MapMan bin assignment (PLAZA 5.0)

Identifier: 14.5.10.2
Parent bin: DNA damage response > base excision repair (BER) > apurinic/apyrimidinic (AP) endonuclease activities

Genes assigned to this bin (1):
- LOC112294403 (DNA-(apurinic or apyrimidinic site) endonuclease 2)
